Organism: Homo sapiens
Modification: phosphorylation
Evidence: text mining, prediction, high-throughput screens or automatic expansion of pathway diagrams; not curated as such by hand; the effect may be indirect

Proteins and sites reported downstream:
- TP53: Ser15 [REACH; PMID 21614094]

Upstream protein: EPAS1
Protein name: Endothelial PAS domain-containing protein 1